Organism: Flavobacterium hydrocarbonoxydans. Proteins placed by automatic annotation (unreviewed entries).

Sub-pathway: heme O from protoheme
Step 1 of 1: heme o synthase (EC 2.5.1.141). Genes: cyoE (GON26_14710, A0A6I4NX44)
  heme b + (2E,6E)-farnesyl diphosphate + H2O = Fe(II)-heme o + diphosphate [RHEA:28070]

Pathway: heme O biosynthesis (porphyrin-containing compound metabolism) in Flavobacterium hydrocarbonoxydans.
